Pathway: Lysine degradation - Perca flavescens (yellow perch)
KEGG pathway pflv00310
Organism: Perca flavescens (yellow perch) (Eukaryotes > Animals > Fishes > other Teleostei)
Derived from the reference map by orthology, which does not show that the pathway is active here.
Class: Metabolism > Amino acid metabolism

[Lysine degradation, lysine => saccharopine => acetoacetyl-CoA (module M00032, complete in this genome)]
(1) L-Lysine => N6-(L-1,3-Dicarboxypropyl)-L-lysine. N6-(L-1,3-Dicarboxypropyl)-L-lysine + NADP+ + H2O <=> L-Lysine + 2-Oxoglutarate + NADPH + H+ (R00716, EC 1.5.1.8). Catalysed by alpha-aminoadipic semialdehyde synthase: aass (114559584).
(2) N6-(L-1,3-Dicarboxypropyl)-L-lysine <=> L-2-Aminoadipate 6-semialdehyde. N6-(L-1,3-Dicarboxypropyl)-L-lysine + NAD+ + H2O <=> L-Glutamate + L-2-Aminoadipate 6-semialdehyde + NADH + H+ (R02313, EC 1.5.1.9). Catalysed by alpha-aminoadipic semialdehyde synthase: aass.
(3) L-2-Aminoadipate 6-semialdehyde => L-2-Aminoadipate. L-2-Aminoadipate 6-semialdehyde + NAD+ + H2O <=> L-2-Aminoadipate + NADH + H+ (R03102, EC 1.2.1.31). Catalysed by aldehyde dehydrogenase family 7 member A1: aldh7a1 (114561474). Alternatively: L-2-Aminoadipate 6-semialdehyde + NADP+ + H2O <=> L-2-Aminoadipate + NADPH + H+ (R03103, EC 1.2.1.31). Catalysed by aldehyde dehydrogenase family 7 member A1: aldh7a1.
(4) L-2-Aminoadipate <=> 2-Oxoadipate. L-2-Aminoadipate + 2-Oxoglutarate <=> 2-Oxoadipate + L-Glutamate (R01939, EC 2.6.1.39). Catalysed by kynurenine/2-aminoadipate aminotransferase: aadat (114546135).
(5) 2-Oxoadipate + Enzyme N6-(lipoyl)lysine => [Dihydrolipoyllysine-residue succinyltransferase] S-glutaryldihydrolipoyllysine. 2-Oxoadipate + Enzyme N6-(lipoyl)lysine <=> [Dihydrolipoyllysine-residue succinyltransferase] S-glutaryldihydrolipoyllysine + CO2 (R01940, EC 1.2.4.-). Catalysed by 2-oxoadipate dehydrogenase E1 component: dhtkd1 (114560607). Alternatively: 2-Oxoadipate + Thiamin diphosphate <=> 4-Carboxy-1-hydroxybutyryl-ThPP + CO2 (R13166, EC 1.2.4.-). Catalysed by 2-oxoadipate dehydrogenase E1 component: dhtkd1. Then: 4-Carboxy-1-hydroxybutyryl-ThPP + Enzyme N6-(lipoyl)lysine <=> [Dihydrolipoyllysine-residue succinyltransferase] S-glutaryldihydrolipoyllysine + Thiamin diphosphate (R13167, EC 1.2.4.-). Catalysed by 2-oxoadipate dehydrogenase E1 component: dhtkd1.
(6) [Dihydrolipoyllysine-residue succinyltransferase] S-glutaryldihydrolipoyllysine => Glutaryl-CoA. Glutaryl-CoA + Enzyme N6-(dihydrolipoyl)lysine <=> CoA + [Dihydrolipoyllysine-residue succinyltransferase] S-glutaryldihydrolipoyllysine (R02571, EC 2.3.1.61). Catalysed by 2-oxoglutarate dehydrogenase E2 component (dihydrolipoamide succinyltransferase): dlst (114547421), 114573363.
* Alternative to steps 5-6: 2-Oxoadipate => Glutaryl-CoA. 2-Oxoadipate + CoA + NAD+ <=> Glutaryl-CoA + CO2 + NADH + H+ (R01933, EC 1.2.1.-). Catalysed by dihydrolipoyl dehydrogenase: dld (114559619); 2-oxoglutarate dehydrogenase E2 component (dihydrolipoamide succinyltransferase): dlst, 114573363; 2-oxoadipate dehydrogenase E1 component: dhtkd1.
(7) New starting compound: Enzyme N6-(dihydrolipoyl)lysine => Enzyme N6-(lipoyl)lysine. Enzyme N6-(dihydrolipoyl)lysine + NAD+ <=> Enzyme N6-(lipoyl)lysine + NADH + H+ (R07618, EC 1.8.1.4). Catalysed by dihydrolipoyl dehydrogenase: dld.
(8) From the product of step 6: Glutaryl-CoA => Crotonoyl-CoA. Glutaryl-CoA + Electron-transferring flavoprotein <=> Crotonoyl-CoA + Reduced electron-transferring flavoprotein + CO2 (R02488, EC 1.3.8.6). Catalysed by glutaryl-CoA dehydrogenase: gcdha (114546011), 114569684.
(9) Crotonoyl-CoA => (S)-3-Hydroxybutanoyl-CoA. (S)-3-Hydroxybutanoyl-CoA <=> Crotonoyl-CoA + H2O (R03026, EC 4.2.1.17). Catalysed by enoyl-CoA hydratase: echs1 (114572132); enoyl-CoA hydratase / 3-hydroxyacyl-CoA dehydrogenase / 3,2-trans-enoyl-CoA isomerase: ehhadh (114563758); enoyl-CoA hydratase / long-chain 3-hydroxyacyl-CoA dehydrogenase: hadhab (114547202), hadhaa (114573387).
(10) (S)-3-Hydroxybutanoyl-CoA <=> Acetoacetyl-CoA. (S)-3-Hydroxybutanoyl-CoA + NAD+ <=> Acetoacetyl-CoA + NADH + H+ (R01975, EC 1.1.1.35). Catalysed by 3-hydroxyacyl-CoA dehydrogenase: hadh (114568568); enoyl-CoA hydratase / 3-hydroxyacyl-CoA dehydrogenase / 3,2-trans-enoyl-CoA isomerase: ehhadh.

[Further reactions]
* Acetoacetyl-CoA => Acetyl-CoA. 2 Acetyl-CoA <=> CoA + Acetoacetyl-CoA (R00238, EC 2.3.1.9). Catalysed by acetyl-CoA C-acetyltransferase: acat1 (114566734), acat2 (114573186).
* L-Pipecolate => (S)-2,3,4,5-Tetrahydropyridine-2-carboxylate. L-Pipecolate + Oxygen <=> (S)-2,3,4,5-Tetrahydropyridine-2-carboxylate + Hydrogen peroxide (R02204, EC 1.5.3.7). Catalysed by sarcosine oxidase / L-pipecolate oxidase: pipox (114553265).
* Protein lysine => Procollagen 5-hydroxy-L-lysine. Protein lysine + 2-Oxoglutarate + Oxygen <=> Procollagen 5-hydroxy-L-lysine + Succinate + CO2 (R03376, EC 1.14.11.4). Catalysed by procollagen-lysine,2-oxoglutarate 5-dioxygenase 1: plod1a (114559470); procollagen-lysine,2-oxoglutarate 5-dioxygenase 2: plod2 (114549028); lysyl hydroxylase/galactosyltransferase/glucosyltransferase: plod3 (114574041).
* Procollagen 5-hydroxy-L-lysine => 5-(D-Galactosyloxy)-L-lysine-procollagen. UDP-alpha-D-galactose + Procollagen 5-hydroxy-L-lysine <=> UDP + 5-(D-Galactosyloxy)-L-lysine-procollagen (R03380, EC 2.4.1.50). Catalysed by collagen beta-1,O-galactosyltransferase: 114565974, 114567883, colgalt1a (114568904), cercam (114570729), colgalt2b (114561443); lysyl hydroxylase/galactosyltransferase/glucosyltransferase: plod3.
* L-Hydroxylysine => 5-Phosphooxy-L-lysine. GTP + L-Hydroxylysine <=> GDP + 5-Phosphooxy-L-lysine (R03378, EC 2.7.1.81). Catalysed by hydroxylysine kinase: hykk.2 (114561970).
* 5-Phosphooxy-L-lysine => L-2-Aminoadipate 6-semialdehyde. 5-Phosphooxy-L-lysine + H2O <=> L-2-Aminoadipate 6-semialdehyde + Ammonia + Orthophosphate (R10270, EC 4.2.3.134). Catalysed by 5-phosphonooxy-L-lysine phospho-lyase: phykpl (114563060).
* Protein lysine => Protein N6-methyl-L-lysine. Protein lysine + S-Adenosyl-L-methionine <=> Protein N6-methyl-L-lysine + S-Adenosyl-L-homocysteine (R03875, EC 2.1.1.354, 2.1.1.355, 2.1.1.356, 2.1.1.357, 2.1.1.359, 2.1.1.360, 2.1.1.361, 2.1.1.364, 2.1.1.367, 2.1.1.370, 2.1.1.371, 2.1.1.60). Catalysed by [histone H3]-lysine9 N-methyltransferase (ecotropic virus integration site 1 protein): mecom (114553079); [histone H3]-lysine4 N-trimethyltransferase ASH1L: ash1l (114567637), ash1l (114557800); [histone H3]-lysine4 N-trimethyltransferase MLL1: kmt2a (114549562); [histone H3]-lysine4 N-trimethyltransferase MLL2: kmt2d (114559193); [histone H3]-lysine4 N-trimethyltransferase MLL3: kmt2cb (114565863), kmt2ca (114548971); [histone H3]-lysine4 N-trimethyltransferase MLL5: kmt2e (114550568); [histone H3]-lysine9 N-trimethyltransferase SUV39H: suv39h1 (114559282); [histone H3]-lysine9 N-trimethyltransferase EHMT: ehmt2 (114568445), ehmt1b (114570753), ehmt1a (114555209); [histone H3]-lysine4 N-trimethyltransferase SETD1: setd1ba (114570901), setd1a (114570178); [histone H3]-lysine36 N-trimethyltransferase: setd2 (114557737); [histone H3]-lysine36 N-dimethyltransferase NSD2: nsd2 (114546802); [histone H3]-lysine4 N-dimethyltransferase / [histone H3]-lysine27 N-dimethyltransferase: nsd3 (114555335); [histone H3]-lysine4/36 N-trimethyltransferase SMYD: smyd2a (114559748), smyd1a (114570936), 114573713, smyd1b (114556220), smyd3 (114557104); [histone H3]-lysine79 N-trimethyltransferase: dot1l (114561070); [histone H4]-lysine20 N-methyltransferase SETD8: kmt5aa (114571152), kmt5ab (114556014); [histone H3]-lysine27 N-trimethyltransferase EZH2: ezh2 (114548931); [histone H3]-lysine4 N-methyltransferase: setd7 (114562736); [histone H3]-lysine9 N-trimethyltransferase PRDM2: prdm2a (114558980), prdm2b (114554107); [histone H3]-lysine36 N-dimethyltransferase SETMAR: setmar (114554360); [histone H3]-lysine4 N-trimethyltransferase MLL4: kmt2ba (114567833), kmt2bb (114556540); [histone H3]-lysine36 N-dimethyltransferase NSD1: nsd1b (114566381), nsd1a (114562336); [histone H3]-lysine27 N-trimethyltransferase EZH1: ezh1 (114569339); calmodulin-lysine N-methyltransferase: camkmt (114571666); [histone H4]-lysine20 N-methyltransferase PRDM6: prdm6 (114556289); [histone H3]-lysine4 N-trimethyltransferase PRDM7/9: 114547657; [histone H3]-lysine9 N-methyltransferase: prdm16 (114559119).
* Protein N6-methyl-L-lysine => Protein N6,N6-dimethyl-L-lysine. S-Adenosyl-L-methionine + Protein N6-methyl-L-lysine <=> S-Adenosyl-L-homocysteine + Protein N6,N6-dimethyl-L-lysine (R04866, EC 2.1.1.354, 2.1.1.355, 2.1.1.356, 2.1.1.357, 2.1.1.359, 2.1.1.360, 2.1.1.362, 2.1.1.370, 2.1.1.371, 2.1.1.60). Catalysed by [histone H3]-lysine4 N-trimethyltransferase ASH1L: ash1l; [histone H3]-lysine4 N-trimethyltransferase MLL1: kmt2a; [histone H3]-lysine4 N-trimethyltransferase MLL2: kmt2d; [histone H3]-lysine4 N-trimethyltransferase MLL3: kmt2cb, kmt2ca; [histone H3]-lysine4 N-trimethyltransferase MLL5: kmt2e; [histone H3]-lysine9 N-trimethyltransferase SUV39H: suv39h1; [histone H3]-lysine9 N-trimethyltransferase EHMT: ehmt2, ehmt1b, ehmt1a; [histone H3]-lysine4 N-trimethyltransferase SETD1: setd1ba, setd1a; [histone H3]-lysine36 N-trimethyltransferase: setd2; [histone H3]-lysine36 N-dimethyltransferase NSD2: nsd2; [histone H3]-lysine4 N-dimethyltransferase / [histone H3]-lysine27 N-dimethyltransferase: nsd3; [histone H3]-lysine4/36 N-trimethyltransferase SMYD: smyd2a, smyd1a, 114573713, smyd1b, smyd3; [histone H3]-lysine79 N-trimethyltransferase: dot1l; [histone H4]-N-methyl-L-lysine20 N-methyltransferase: kmt5b (114554902); [histone H3]-lysine27 N-trimethyltransferase EZH2: ezh2; [histone H3]-lysine9 N-trimethyltransferase PRDM2: prdm2a, prdm2b; [histone H3]-lysine36 N-dimethyltransferase SETMAR: setmar; [histone H3]-lysine4 N-trimethyltransferase MLL4: kmt2ba, kmt2bb; [histone H3]-lysine36 N-dimethyltransferase NSD1: nsd1b, nsd1a; [histone H3]-lysine27 N-trimethyltransferase EZH1: ezh1; calmodulin-lysine N-methyltransferase: camkmt; [histone H3]-lysine4 N-trimethyltransferase PRDM7/9: 114547657.
* Protein N6,N6-dimethyl-L-lysine => Protein N6,N6,N6-trimethyl-L-lysine. S-Adenosyl-L-methionine + Protein N6,N6-dimethyl-L-lysine <=> S-Adenosyl-L-homocysteine + Protein N6,N6,N6-trimethyl-L-lysine (R04867, EC 2.1.1.354, 2.1.1.355, 2.1.1.356, 2.1.1.359, 2.1.1.360, 2.1.1.366, 2.1.1.60). Catalysed by [histone H3]-lysine4 N-trimethyltransferase ASH1L: ash1l; [histone H3]-lysine4 N-trimethyltransferase MLL1: kmt2a; [histone H3]-lysine4 N-trimethyltransferase MLL2: kmt2d; [histone H3]-lysine4 N-trimethyltransferase MLL3: kmt2cb, kmt2ca; [histone H3]-lysine4 N-trimethyltransferase MLL5: kmt2e; [histone H3]-lysine9 N-trimethyltransferase SUV39H: suv39h1; [histone H3]-lysine9 N-trimethyltransferase EHMT: ehmt2, ehmt1b, ehmt1a; [histone H3]-N6,N6-dimethyl-lysine9 N-methyltransferase: setdb1b (114557339); [histone H3]-lysine4 N-trimethyltransferase SETD1: setd1ba, setd1a; [histone H3]-lysine36 N-trimethyltransferase: setd2; [histone H3]-lysine36 N-dimethyltransferase NSD2: nsd2; [histone H3]-lysine4 N-dimethyltransferase / [histone H3]-lysine27 N-dimethyltransferase: nsd3; [histone H3]-lysine4/36 N-trimethyltransferase SMYD: smyd2a, smyd1a, 114573713, smyd1b, smyd3; [histone H3]-lysine79 N-trimethyltransferase: dot1l; [histone H3]-lysine27 N-trimethyltransferase EZH2: ezh2; [histone H3]-lysine9 N-trimethyltransferase PRDM2: prdm2a, prdm2b; [histone H3]-lysine4 N-trimethyltransferase MLL4: kmt2ba, kmt2bb; [histone H3]-lysine36 N-dimethyltransferase NSD1: nsd1b, nsd1a; [histone H3]-lysine27 N-trimethyltransferase EZH1: ezh1; calmodulin-lysine N-methyltransferase: camkmt; [histone H3]-lysine4 N-trimethyltransferase PRDM7/9: 114547657.
* N6,N6,N6-Trimethyl-L-lysine => (3S)-3-Hydroxy-N6,N6,N6-trimethyl-L-lysine. N6,N6,N6-Trimethyl-L-lysine + 2-Oxoglutarate + Oxygen <=> (3S)-3-Hydroxy-N6,N6,N6-trimethyl-L-lysine + Succinate + CO2 (R03451, EC 1.14.11.8). Catalysed by trimethyllysine dioxygenase: tmlhe (114566948).
* 4-Trimethylammoniobutanal => 4-Trimethylammoniobutanoate. 4-Trimethylammoniobutanal + NAD+ + H2O <=> 4-Trimethylammoniobutanoate + NADH + H+ (R03283, EC 1.2.1.3, 1.2.1.47). Catalysed by aldehyde dehydrogenase (NAD+): 114552712, 114553232, aldh3a2b (114567257), aldh16a1 (114569270), aldh2 (114556981); aldehyde dehydrogenase family 9 member A1: aldh9a1b (114564803), 114567870; aldehyde dehydrogenase family 7 member A1: aldh7a1.
* 4-Trimethylammoniobutanoate => Carnitine. 4-Trimethylammoniobutanoate + 2-Oxoglutarate + Oxygen <=> Carnitine + Succinate + CO2 (R02397, EC 1.14.11.1). Catalysed by gamma-butyrobetaine dioxygenase: bbox1 (114556296).

[Compounds on the reference map, across all species]
Acetyl-CoA; 2-Oxoglutarate; Glycine; Succinate; L-Lysine; Thiamin diphosphate; Butanoyl-CoA; Acetoacetate; 2-Oxoadipate; Acetoacetyl-CoA; L-Pipecolate; 5-Aminopentanoate; N6-(L-1,3-Dicarboxypropyl)-L-lysine; (S)-2,3,4,5-Tetrahydropyridine-2-carboxylate; Carnitine; Glutarate; Glutaryl-CoA; D-Lysine; Crotonoyl-CoA; L-2-Aminoadipate; 5-Aminopentanamide; (R)-2-Hydroxyglutarate; (3S)-3,6-Diaminohexanoate; (S)-3-Hydroxybutanoyl-CoA; 4-Trimethylammoniobutanal; 4-Trimethylammoniobutanoate; (3S,5S)-3,5-Diaminohexanoate; Procollagen 5-hydroxy-L-lysine; (3S)-3-Hydroxy-N6,N6,N6-trimethyl-L-lysine; Cadaverine; Protein lysine; N6-Acetyl-L-lysine; 5-Acetamidopentanoate; (S)-2-Hydroxyglutarate; 6-Amino-2-oxohexanoate; 5-Oxopentanoate; 5-Phosphooxy-L-lysine; (S)-5-Amino-3-oxohexanoic acid; N6,N6,N6-Trimethyl-L-lysine; D-Lysopine; L-2-Aminoadipate 6-semialdehyde; Delta1-Piperideine-2-carboxylate; 5-(D-Galactosyloxy)-L-lysine-procollagen; (2R,5S)-2,5-Diaminohexanoate; L-3-Aminobutyryl-CoA; Protein N6-methyl-L-lysine; Protein N6,N6-dimethyl-L-lysine; Protein N6,N6,N6-trimethyl-L-lysine; 6-Acetamido-2-oxohexanoate; 2-Amino-5-oxohexanoate; [Dihydrolipoyllysine-residue succinyltransferase] S-glutaryldihydrolipoyllysine; 5-Aminopentanal; Enzyme N6-(lipoyl)lysine; Enzyme N6-(dihydrolipoyl)lysine; L-Hydroxylysine; 4-Carboxy-1-hydroxybutyryl-ThPP

[Modules complete in this genome]
* Lysine degradation, lysine => saccharopine => acetoacetyl-CoA (M00032)

[Related pathways]
* Citrate cycle (TCA cycle); Biotin metabolism
